# Sphingolipid metabolism - Xanthomonas tesorieronis
KEGG pathway xts00600
Organism: Xanthomonas tesorieronis (Prokaryotes > Bacteria > other Gammaproteobacteria > Xanthomonas)
Derived from the reference map by orthology, which does not show that the pathway is active here.
Only part of this genome's gene assignments is listed here.
Class: Metabolism > Lipid metabolism

[Reactions]
Digalactosylceramide => Galactosylceramide. Digalactosylceramide + H2O <=> Galactosylceramide + D-Galactose (R04019, EC 3.2.1.22). Catalysed by alpha-galactosidase: AB3X08_17985.
Glucosylceramide => N-Acylsphingosine. Glucosylceramide + H2O <=> D-Glucose + N-Acylsphingosine (R01498, EC 3.2.1.45). Catalysed by glucosylceramidase: AB3X08_08015.
Lactosylceramide => Glucosylceramide. Lactosylceramide + H2O <=> Glucosylceramide + D-Galactose (R03355, EC 3.2.1.23). Catalysed by beta-galactosidase: galA (AB3X08_03985), galA (AB3X08_15095), galB (AB3X08_22185).
Gangliotriaosylceramide-II3 sulfate => Lactosylceramide sulfate. Gangliotriaosylceramide-II3 sulfate + H2O <=> Lactosylceramide sulfate + N-Acetyl-D-galactosamine (R12963, EC 3.2.1.52). Catalysed by hexosaminidase: AB3X08_06580.
Globoside => alpha-D-Galactosyl-(1->4)-beta-D-galactosyl-(1->4)-beta-D-glucosyl-(1<->1)-ceramide. alpha-D-Galactosyl-(1->4)-beta-D-galactosyl-(1->4)-beta-D-glucosyl-(1<->1)-ceramide + N-Acetyl-D-galactosamine <=> Globoside + H2O (R04184, EC 3.2.1.52). Catalysed by hexosaminidase: AB3X08_06580.
alpha-D-Galactosyl-(1->4)-beta-D-galactosyl-(1->4)-beta-D-glucosyl-(1<->1)-ceramide => Lactosylceramide. alpha-D-Galactosyl-(1->4)-beta-D-galactosyl-(1->4)-beta-D-glucosyl-(1<->1)-ceramide + H2O <=> D-Galactose + Lactosylceramide (R03618, EC 3.2.1.22). Catalysed by alpha-galactosidase: AB3X08_17985.
N-Acetyl-D-galactosaminyl-(N-acetylneuraminyl)-D-galactosyl-D-glucosylceramide => GM3. N-Acetyl-D-galactosaminyl-(N-acetylneuraminyl)-D-galactosyl-D-glucosylceramide + H2O <=> GM3 + N-Acetyl-D-galactosamine (R04586, EC 3.2.1.52). Catalysed by hexosaminidase: AB3X08_06580.
GA2 => Lactosylceramide. GA2 + H2O <=> Lactosylceramide + N-Acetyl-D-galactosamine (R03492, EC 3.2.1.52). Catalysed by hexosaminidase: AB3X08_06580.
D-Glucosylsphingosine => Sphingosine. D-Glucosylsphingosine + H2O <=> D-Glucose + Sphingosine (R13178, EC 3.2.1.45). Catalysed by glucosylceramidase: AB3X08_08015.
